DTMP biosynthesis via salvage pathway in Rhodosalinus halophilus

Class: Pyrimidine metabolism. Proteins placed by automatic annotation (unreviewed entries).

Sub-pathway: dTMP from thymine
Step 1 of 2: thymidine phosphorylase (EC 2.4.2.4); pyrimidine-nucleoside phosphorylase (EC 2.4.2.2). Genes: deoA (DRV85_01405, A0A365UDS8)
  thymidine + phosphate = 2-deoxy-alpha-D-ribose 1-phosphate + thymine [RHEA:16037]
